Gut microbiome atlas model msp_0737: Phenylalanine metabolism
Organism: unclassified Clostridiales Family XIII. Incertae Sedis (metagenomic species pangenome msp_0737)
4 reactions.
The model file names no subsystems; reactions are grouped by the subsystem or pathway that their identifiers have in BiGG, VMH, KEGG or MetaCyc, so a group may be only a fragment of its pathway.

- 2-Oxoglutarate + L-Phenylalanine <-> L-Glutamate + Phenylpyruvate in the cytosol. L-Phenylalanine:2-oxoglutarate aminotransferase (EC 2.6.1.1, 2.6.1.1, 2.6.1.9, 2.6.1.5, 2.6.1.57, 2.6.1.58, 2.6.1.9), no gene assigned.
- H2O + Hippurate <-> Glycine + Benzoate in the cytosol. N-Benzoylglycine amidohydrolase (EC 3.5.1.32), no gene assigned.
- NADH + H+ + (E)-Cinnamate -> NAD + Phenylpropanoate in the cytosol. Phenylpropanoate:NAD+ delta2-oxidoreductase (EC 1.3.1.31), no gene assigned.
- NADH + H+ + 3-Oxoadipyl-CoA -> NAD + (3S)-3-Hydroxyadipyl-CoA in the cytosol. (S)-3-hydroxyacyl-CoA:NAD+ oxidoreductase (EC 1.1.1.35), no gene assigned.